Alpha-ribazole biosynthesis in Teichococcus deserti

Class: Nucleoside biosynthesis. Proteins placed by automatic annotation (unreviewed entries).

Sub-pathway: alpha-ribazole from 5,6-dimethylbenzimidazole
Step 1 of 2: nicotinate-nucleotide--dimethylbenzimidazole phosphoribosyltransferase (EC 2.4.2.21). Genes: cobT (BKE38_29060, A0A1V2GTH0)
  5,6-dimethylbenzimidazole + nicotinate beta-D-ribonucleotide = alpha-ribazole 5'-phosphate + nicotinate + H(+) [RHEA:11196]
